PlantSEED subsystem: Pyridoxine (vitamin B6) biosynthesis

Organism: Phaseolus vulgaris. PlantSEED functional roles with their genes and reactions; genes were assigned by protein similarity to curated Arabidopsis enzymes.

Pyridoxal reductase (EC 1.1.1.65)
  genes: Phvul.009G049500.1
  NADP + Pyridoxol <=> NADPH + H+ + Pyridoxal
Pyridoxal kinase (EC 2.7.1.35)
  genes: Phvul.001G232200.1
  ATP + Pyridoxol <=> ADP + H+ + Pyridoxine phosphate
  ATP + PM <=> ADP + H+ + Pyridoxamine phosphate
  ATP + Pyridoxal <=> ADP + Pyridoxal phosphate + H+
Pyridoxamine 5'-phosphate oxidase (EC 1.4.3.5)
  genes: Phvul.009G037700.1
  O2 + Pyridoxine phosphate => Pyridoxal phosphate + H2O2
  H2O + O2 + Pyridoxamine phosphate => NH3 + Pyridoxal phosphate + H2O2
Pyridoxine biosynthesis glutamine amidotransferase, glutaminase subunit (EC 2.4.2.-)
  genes: Phvul.010G001900.1
  L-Glutamine + ribose-5-phosphate + Glyceraldehyde3-phosphate => 3 H2O + Phosphate + Pyridoxal phosphate + L-Glutamate + H+
Pyridoxine biosynthesis glutamine amidotransferase, synthase subunit (EC 2.4.2.-)
  genes: Phvul.006G171100.1
  L-Glutamine + ribose-5-phosphate + Glyceraldehyde3-phosphate => 3 H2O + Phosphate + Pyridoxal phosphate + L-Glutamate + H+

Class: Cofactors

MetaCyc pathways covered: pyridoxal 5'-phosphate salvage I; pyridoxal 5'-phosphate biosynthesis II